EMBL GEMs Lentzea guizhouensis DHS C013: Glycolysis
Organism: Lentzea guizhouensis DHS C013
3 reactions and 2 genes.
The model file names no subsystems; reactions are grouped by the subsystem or pathway that their identifiers have in BiGG, VMH, KEGG or MetaCyc, so a group may be only a fragment of its pathway.

- ATP + 2 H+ + 2-Dehydro-D-gluconate -> ADP + 6-Phospho-2-dehydro-D-gluconate in the cytosol. Dehydrogluconokinase (EC 2.7.1.13), encoded by WP_065917095.1.
- Nicotinamide adenine dinucleotide phosphate - reduced + 6-Phospho-2-dehydro-D-gluconate <-> 6-Phospho-D-gluconate + 2 H+ + Nicotinamide adenine dinucleotide phosphate in the cytosol. Phosphogluconate 2 dehydrogenase (EC 1.1.1.43), encoded by WP_065916599.1.
- Flavin adenine dinucleotide oxidized [cytosol] + D-Gluconate [periplasm] <-> Flavin adenine dinucleotide reduced [cytosol] + 2-Dehydro-D-gluconate [periplasm]. GADktpp (EC 1.1.99.3), no gene assigned.

Genes: WP_065917095.1, WP_065916599.1